AGORA2 Paeniclostridium sordellii R30684: Pyruvate metabolism
Organism: Paeniclostridium sordellii R30684
18 reactions and 21 genes.
Reactions are grouped by the subsystem they have in other AGORA2 strains.

1. aldehyde dehydrogenase (aminoacetaldehyde, nad[c]) (AACGLYDH), EC 1.2.1.3
   Aminoacetaldehyde + Water + Nicotinamide adenine dinucleotide <-> Glycine + 2 proton + Nicotinamide adenine dinucleotide - reduced  (cytoplasm)
   Genes: Paeniclostridium_sordellii_R30684__.RAST.CDS.1678

2. acetaldehyde dehydrogenase (acetylating) (ACALD), EC 1.2.1.10
   Acetaldehyde + Coenzyme A + Nicotinamide adenine dinucleotide <-> Acetyl-CoA + proton + Nicotinamide adenine dinucleotide - reduced  (cytoplasm)
   Genes: Paeniclostridium_sordellii_R30684__.RAST.CDS.2921

3. Acetyl-CoA:carbon-dioxide ligase (ADP-forming) (ACCOACL), EC 6.4.1.2
   Acetyl-CoA + Carboxybiotin-carboxyl-carrier protein -> Holocarboxylase (biotin covalent bound to Lys residue of apoC) + Malonyl-CoA  (cytoplasm)
   Genes: (Paeniclostridium_sordellii_R30684__.RAST.CDS.635 or Paeniclostridium_sordellii_R30684__.RAST.CDS.1187) and (Paeniclostridium_sordellii_R30684__.RAST.CDS.1187 or Paeniclostridium_sordellii_R30684__.RAST.CDS.636)

4. Pyruvate-flavodoxin oxidoreductase (EC 1.2.7.-) (POR4), EC 1.2.7.1
   Acetyl-CoA + Carbon dioxide + Reduced ferredoxin <-> Coenzyme A + Oxidized ferredoxin + proton + Pyruvate  (cytoplasm)
   Genes: Paeniclostridium_sordellii_R30684__.RAST.CDS.1977 or Paeniclostridium_sordellii_R30684__.RAST.CDS.2477

5. D-Lactate Dehydrogenase (LDH_D), EC 1.1.1.28
   D-lactate + Nicotinamide adenine dinucleotide <-> proton + Nicotinamide adenine dinucleotide - reduced + Pyruvate  (cytoplasm)
   Genes: Paeniclostridium_sordellii_R30684__.RAST.CDS.2934

6. pyruvate formate lyase (PFL), EC 2.3.1.54
   Coenzyme A + Pyruvate -> Acetyl-CoA + Formate  (cytoplasm)
   Genes: Paeniclostridium_sordellii_R30684__.RAST.CDS.3019 or Paeniclostridium_sordellii_R30684__.RAST.CDS.1275 or Paeniclostridium_sordellii_R30684__.RAST.CDS.95 or Paeniclostridium_sordellii_R30684__.RAST.CDS.94 or Paeniclostridium_sordellii_R30684__.RAST.CDS.3018

7. phosphotransacetylase (PTAr), EC 2.3.1.8
   Acetyl-CoA + hydrogenphosphate <-> Acetyl phosphate + Coenzyme A  (cytoplasm)

8. acetate kinase (ACKr), EC 2.7.2.1
   Acetate + ATP <-> Acetyl phosphate + ADP  (cytoplasm)
   Genes: Paeniclostridium_sordellii_R30684__.RAST.CDS.2392

9. alcohol dehydrogenase (glycerol) (ALCD19), EC 1.1.1.1
   D-Glyceraldehyde + proton + Nicotinamide adenine dinucleotide - reduced <-> Glycerol + Nicotinamide adenine dinucleotide  (cytoplasm)
   Genes: Paeniclostridium_sordellii_R30684__.RAST.CDS.2921 or Paeniclostridium_sordellii_R30684__.RAST.CDS.345

10. alcohol dehydrogenase (butanol) (ALCD4), EC 1.1.1.-
   butanol + Nicotinamide adenine dinucleotide <-> Butanal + proton + Nicotinamide adenine dinucleotide - reduced  (cytoplasm)
   Genes: unknown gene and Paeniclostridium_sordellii_R30684__.RAST.CDS.920

11. D-Lactate dehydrogenase irreversible (D_LACD), EC 1.1.2.4, 1.1.2.5
   2 Ferricytochrome c + D-lactate -> 2 Ferrocytochrome C + 2 proton + Pyruvate  (cytoplasm)
   Genes: Paeniclostridium_sordellii_R30684__.RAST.CDS.2934

12. D-lactate dehydrogenase (LDH_D2), EC 1.1.2.4
   D-lactate + Ubiquinone-8 -> Pyruvate + Ubiquinol-8  (cytoplasm)
   Genes: Paeniclostridium_sordellii_R30684__.RAST.CDS.2934

13. L-Lactate dehydrogenase, irreversible (L_LACD)
   2 Ferricytochrome c + L-lactate -> 2 Ferrocytochrome C + 2 proton + Pyruvate  (cytoplasm)
   Genes: Paeniclostridium_sordellii_R30684__.RAST.CDS.510 or Paeniclostridium_sordellii_R30684__.RAST.CDS.2703

14. L-Lactate dehydrogenase (ubiquinone) (L_LACD2), EC 1.1.2.3
   L-lactate + Ubiquinone-8 -> Pyruvate + Ubiquinol-8  (cytoplasm)
   Genes: Paeniclostridium_sordellii_R30684__.RAST.CDS.510 or Paeniclostridium_sordellii_R30684__.RAST.CDS.2703

15. L-Lactate dehydrogenase (menaquinone) (L_LACD3), EC 1.1.2.3
   L-lactate + Menaquinone 8 -> Menaquinol 8 + Pyruvate  (cytoplasm)
   Genes: Paeniclostridium_sordellii_R30684__.RAST.CDS.2703 or Paeniclostridium_sordellii_R30684__.RAST.CDS.510

16. Malic Enzyme (NADP) (ME2), EC 1.1.1.40
   L-malate + Nicotinamide adenine dinucleotide phosphate -> Carbon dioxide + Nicotinamide adenine dinucleotide phosphate - reduced + Pyruvate  (cytoplasm)
   Genes: Paeniclostridium_sordellii_R30684__.RAST.CDS.15

17. Methylglyoxal Synthase (MGSA), EC 4.2.3.3
   Dihydroxyacetone phosphate -> methylglyoxal + hydrogenphosphate  (cytoplasm)
   Genes: Paeniclostridium_sordellii_R30684__.RAST.CDS.1951

18. Lactoylglutathione Lyase (LGTHL), EC 4.4.1.5
   Reduced glutathione + methylglyoxal -> (R)-S-lactoylglutathionate(1-)  (cytoplasm)
   Genes: Paeniclostridium_sordellii_R30684__.RAST.CDS.3305

Genes: Paeniclostridium_sordellii_R30684__.RAST.CDS.1678, Paeniclostridium_sordellii_R30684__.RAST.CDS.2921, Paeniclostridium_sordellii_R30684__.RAST.CDS.635, Paeniclostridium_sordellii_R30684__.RAST.CDS.1187, Paeniclostridium_sordellii_R30684__.RAST.CDS.636, Paeniclostridium_sordellii_R30684__.RAST.CDS.2392, Paeniclostridium_sordellii_R30684__.RAST.CDS.345, Paeniclostridium_sordellii_R30684__.RAST.CDS.920, Paeniclostridium_sordellii_R30684__.RAST.CDS.2934, Paeniclostridium_sordellii_R30684__.RAST.CDS.3305, Paeniclostridium_sordellii_R30684__.RAST.CDS.510, Paeniclostridium_sordellii_R30684__.RAST.CDS.2703, Paeniclostridium_sordellii_R30684__.RAST.CDS.15, Paeniclostridium_sordellii_R30684__.RAST.CDS.1951, Paeniclostridium_sordellii_R30684__.RAST.CDS.3019, Paeniclostridium_sordellii_R30684__.RAST.CDS.1275, Paeniclostridium_sordellii_R30684__.RAST.CDS.95, Paeniclostridium_sordellii_R30684__.RAST.CDS.94, Paeniclostridium_sordellii_R30684__.RAST.CDS.3018, Paeniclostridium_sordellii_R30684__.RAST.CDS.1977, Paeniclostridium_sordellii_R30684__.RAST.CDS.2477